Organism: Homo sapiens
Evidence: text mining, prediction, high-throughput screens or automatic expansion of pathway diagrams; not curated as such by hand

Text-mined or predicted regulation:
Transcription factors without a cited paper, each regulates transcription of [this gene product]: CEBPA [JASPAR, PAZAR, DoRothEA confidence C]; CTCF, E2F4, GATA2, GATA3, MITF, RUNX1, STAT1, TAL1 [PAZAR, DoRothEA confidence D]; KMT2A, MEF2C, NFATC1, RUNX3, SATB1, SETDB1, TCF7, TERF1 [ReMap, DoRothEA confidence D]

Target: SLAIN1
Identifier: Q8ND83
Protein name: SLAIN motif-containing protein 1